MapMan bin: Protein modification > phosphorylation > TKL protein kinase superfamily > protein kinase (MAP3K-RAF)
Species: Phyllostachys edulis
Database: MapMan bin assignment (PLAZA 5.0)
Identifier: 18.4.1.30
Parent bin: Protein modification > phosphorylation > TKL protein kinase superfamily

Genes assigned to this bin (88):
- PH02Gene04768
- PH02Gene13868
- PH02Gene26456
- PH02Gene14156
- PH02Gene31608
- PH02Gene48183
- PH02Gene15110
- PH02Gene25826
- PH02Gene16749
- PH02Gene04172
- PH02Gene01750
- PH02Gene10602
- PH02Gene31697
- PH02Gene22674
- PH02Gene43989
- PH02Gene14721
- PH02Gene11225
- PH02Gene01060
- PH02Gene00007
- PH02Gene34397
- PH02Gene01733
- PH02Gene41762
- PH02Gene18909
- PH02Gene04421
- PH02Gene08001
- PH02Gene26475
- PH02Gene23650
- PH02Gene02452
- PH02Gene28589
- PH02Gene28325
- PH02Gene35147
- PH02Gene07936
- PH02Gene46845
- PH02Gene04902
- PH02Gene30615
- PH02Gene01172
- PH02Gene27111
- PH02Gene27591
- PH02Gene01125
- PH02Gene14073
- PH02Gene12373
- PH02Gene30532
- PH02Gene16620
- PH02Gene14699
- PH02Gene22947
- PH02Gene39493
- PH02Gene37400
- PH02Gene22270
- PH02Gene15098
- PH02Gene40277
- PH02Gene35591
- PH02Gene27828
- PH02Gene50147
- PH02Gene11470
- PH02Gene06121
- PH02Gene00259
- PH02Gene19648
- PH02Gene07401
- PH02Gene29650
- PH02Gene41071
- PH02Gene18535
- PH02Gene32751
- PH02Gene11677
- PH02Gene13673
- PH02Gene18564
- PH02Gene09098
- PH02Gene10038
- PH02Gene35652
- PH02Gene22356
- PH02Gene18173
- PH02Gene03564
- PH02Gene09159
- PH02Gene29005
- PH02Gene23355
- PH02Gene34771
- PH02Gene26856
- PH02Gene10147
- PH02Gene14048
- PH02Gene36021
- PH02Gene36014
- PH02Gene11514
- PH02Gene14267
- PH02Gene35598
- PH02Gene04745
- PH02Gene41337
- PH02Gene25838
- PH02Gene03025
- PH02Gene20415
